# Cell wall organisation > hemicellulose > xyloglucan > biosynthesis > 1,2-alpha-fucosyltransferase (FUT)

Organism: Brassica napus
Source: MapMan bin assignment (PLAZA 5.0)

Genes assigned to this bin (37):
A06p43260, C05p11890, C08p46050, C08p16490, A09p10720, A06p10050, A06p43250, A08p32080, A08p32090, C09p31120, C05p11870, C07p08440, C05p11860, A08p32100, C08p46030, A09p62470, A06p10090, A07p05290, A09p62480, C07p33720, A06p10070, A09p62490, C08p16500, A08p32070, C08p16480,
C08p46040, C08p46060, A06p10100, A07p29430, C09p12720, A06p10060, A09p62500, C06p33360, C08p16510, C05p11880, C07p33710, A06p10080

Identifier: 21.2.1.1.4
Parent bin: Cell wall organisation > hemicellulose > xyloglucan > biosynthesis
